Thiamine diphosphate biosynthesis in Rhizopus stolonifer

Class: Cofactor biosynthesis. Proteins placed by automatic annotation (unreviewed entries).

Sub-pathway: thiamine diphosphate from thiamine
Step 1 of 1: thiamine diphosphokinase (EC 2.7.6.2). Genes: CU098_008015 (A0A367JJM5)
  thiamine + ATP = thiamine diphosphate + AMP + H(+) [RHEA:11576]

Sub-pathway: thiamine phosphate from 4-amino-2-methyl-5-diphosphomethylpyrimidine and 4-methyl-5-(2-phosphoethyl)-thiazole
Step 1 of 1: thiamine phosphate synthase (EC 2.5.1.3); hydroxyethylthiazole kinase (EC 2.7.1.50). Genes: CU098_010630 (A0A367K3G1)
  2-[(2R,5Z)-2-carboxy-4-methylthiazol-5(2H)-ylidene]ethyl phosphate + 4-amino-2-methyl-5-(diphosphooxymethyl)pyrimidine + 2 H(+) = thiamine phosphate + CO2 + diphosphate [RHEA:47844]
  2-(2-carboxy-4-methylthiazol-5-yl)ethyl phosphate + 4-amino-2-methyl-5-(diphosphooxymethyl)pyrimidine + 2 H(+) = thiamine phosphate + CO2 + diphosphate [RHEA:47848]
  4-methyl-5-(2-phosphooxyethyl)-thiazole + 4-amino-2-methyl-5-(diphosphooxymethyl)pyrimidine + H(+) = thiamine phosphate + diphosphate [RHEA:22328]
  5-(2-hydroxyethyl)-4-methylthiazole + ATP = 4-methyl-5-(2-phosphooxyethyl)-thiazole + ADP + H(+) [RHEA:24212]
